Lipoprotein biosynthesis (diacylglyceryl transfer) in Moraxella pluranimalium

Class: Protein modification. Proteins placed by automatic annotation (unreviewed entries).

Member: phosphatidylglycerol--prolipoprotein diacylglyceryl transferase (EC 2.5.1.145). Genes: lgt (B0680_01480, A0A1T0CT46)
  L-cysteinyl-[prolipoprotein] + a 1,2-diacyl-sn-glycero-3-phospho-(1'-sn-glycerol) = an S-1,2-diacyl-sn-glyceryl-L-cysteinyl-[prolipoprotein] + sn-glycerol 1-phosphate + H(+) [RHEA:56712]
